Organism: Musa acuminata
Source: MapMan bin assignment (PLAZA 5.0)

Genes assigned to this bin (5):
Ma03_g28550, Ma04_g11610, Ma04_g12240, Ma04_g18630, Ma10_g07630

MapMan bin: Nucleotide metabolism > pyrimidines > phosphotransfers > uridylate kinase
Identifier: 6.2.3.1
Parent bin: Nucleotide metabolism > pyrimidines > phosphotransfers
